# Solute transport > carrier-mediated transport > MOP superfamily

Organism: Setaria viridis
Source: MapMan bin assignment (PLAZA 5.0)

Solute transport > carrier-mediated transport > MOP superfamily > MATE family (69):
LOC117845034, LOC117857487, Sevir.1G129932, LOC117841974, LOC117843117, LOC117854972, LOC117836568, LOC117851829, LOC117842660, LOC117836960, LOC117846887, LOC117839929, LOC117836393, Sevir.6G179666, Sevir.2G342800, LOC117865053, LOC117854920, LOC117864958, LOC117841087, LOC117855639, LOC117860854, LOC117851731, Sevir.4G167900, LOC117842440, LOC117859289,
LOC117835556, LOC117839585, LOC117843328, LOC117859896, LOC117866788, LOC117862882, LOC117859023, LOC117839084, LOC117852778, LOC117833070, LOC117835938, LOC117842741, LOC117839510, LOC117852546, LOC117845292, LOC117839646, LOC117862072, LOC117854870, LOC117864518, Sevir.2G249200, LOC117842232, LOC117853494, LOC117836477, LOC117855847, LOC117848920,
LOC117840959, LOC117840396, LOC117839808, LOC117837526, Sevir.5G434700, LOC117860272, Sevir.5G434800, Sevir.5G337300, LOC117855687, LOC117836201, LOC117833200, LOC117843337, LOC117845511, Sevir.1G129899, LOC117864404, LOC117860988, LOC117849506, LOC117862423, LOC117837423

Solute transport > carrier-mediated transport > MOP superfamily > lipid-linked oligosaccharide transporter (RFT) (2):
LOC117845237, LOC117861581

Identifier: 24.2.4
Parent bin: Solute transport > carrier-mediated transport
Child terms with annotated genes: Solute transport > carrier-mediated transport > MOP superfamily > MATE family (69); Solute transport > carrier-mediated transport > MOP superfamily > lipid-linked oligosaccharide transporter (RFT) (2)
